A KEGG organism pathway
Organism: Bythopirellula goksoeyrii (Prokaryotes > Bacteria > Planctomycetota > Bythopirellula)
Projected from a reference pathway through KEGG orthologs, so not all of it need apply to this organism.

[Reaction sequence 1]
1. Pyruvate => (S)-2-Acetolactate. (S)-2-Acetolactate + CO2 <=> 2 Pyruvate (R00226, EC 2.2.1.6). Catalysed by acetolactate synthase I/II/III large subunit: ilvB1 (Pr1d_52270), alsS (Pr1d_16240); acetolactate synthase I/III small subunit: ilvH (Pr1d_52380).
2. (S)-2-Acetolactate <=> 3-Hydroxy-3-methyl-2-oxobutanoic acid (R05071, EC 1.1.1.86). Catalysed by ketol-acid reductoisomerase: ilvC (Pr1d_52370).
3. 3-Hydroxy-3-methyl-2-oxobutanoic acid <=> (R)-2,3-Dihydroxy-3-methylbutanoate. (R)-2,3-Dihydroxy-3-methylbutanoate + NADP+ <=> 3-Hydroxy-3-methyl-2-oxobutanoic acid + NADPH + H+ (R04440, EC 1.1.1.86). Catalysed by ketol-acid reductoisomerase: ilvC.
* Alternative to steps 2-3: (S)-2-Acetolactate => (R)-2,3-Dihydroxy-3-methylbutanoate. (R)-2,3-Dihydroxy-3-methylbutanoate + NADP+ <=> (S)-2-Acetolactate + NADPH + H+ (R04439, EC 1.1.1.86). Catalysed by ketol-acid reductoisomerase: ilvC.
4. (R)-2,3-Dihydroxy-3-methylbutanoate => 3-Methyl-2-oxobutanoic acid. (R)-2,3-Dihydroxy-3-methylbutanoate <=> 3-Methyl-2-oxobutanoic acid + H2O (R04441, EC 4.2.1.9). Catalysed by dihydroxy-acid dehydratase: ilvD_1 (Pr1d_03940).
5. 3-Methyl-2-oxobutanoic acid => L-Valine. L-Valine + 2-Oxoglutarate <=> 3-Methyl-2-oxobutanoic acid + L-Glutamate (R01214, EC 2.6.1.42). Catalysed by branched-chain amino acid aminotransferase: ilvE_2 (Pr1d_21940).
6. New starting compound: 2-Oxobutanoate => (S)-2-Aceto-2-hydroxybutanoate. Pyruvate + 2-Oxobutanoate <=> (S)-2-Aceto-2-hydroxybutanoate + CO2 (R08648, EC 2.2.1.6). Catalysed by acetolactate synthase I/II/III large subunit: ilvB1, alsS; acetolactate synthase I/III small subunit: ilvH.
7. (S)-2-Aceto-2-hydroxybutanoate <=> (R)-3-Hydroxy-3-methyl-2-oxopentanoate (R05069, EC 1.1.1.86). Catalysed by ketol-acid reductoisomerase: ilvC.
8. (R)-3-Hydroxy-3-methyl-2-oxopentanoate <=> (R)-2,3-Dihydroxy-3-methylpentanoate. (R)-2,3-Dihydroxy-3-methylpentanoate + NADP+ <=> (R)-3-Hydroxy-3-methyl-2-oxopentanoate + NADPH + H+ (R05068, EC 1.1.1.86). Catalysed by ketol-acid reductoisomerase: ilvC.
9. (R)-2,3-Dihydroxy-3-methylpentanoate => (S)-3-Methyl-2-oxopentanoic acid. (R)-2,3-Dihydroxy-3-methylpentanoate <=> (S)-3-Methyl-2-oxopentanoic acid + H2O (R05070, EC 4.2.1.9). Catalysed by dihydroxy-acid dehydratase: ilvD_1.
10. (S)-3-Methyl-2-oxopentanoic acid => L-Isoleucine. L-Isoleucine + 2-Oxoglutarate <=> (S)-3-Methyl-2-oxopentanoic acid + L-Glutamate (R02199, EC 2.6.1.42). Catalysed by branched-chain amino acid aminotransferase: ilvE_2.

[Reaction sequence 2]
1. 3-Methyl-2-oxobutanoic acid + Acetyl-CoA => alpha-Isopropylmalate. alpha-Isopropylmalate + CoA <=> Acetyl-CoA + 3-Methyl-2-oxobutanoic acid + H2O (R01213, EC 2.3.3.13). Catalysed by 2-isopropylmalate synthase: leuA_2 (Pr1d_16870), leuA_1 (Pr1d_15020).
2. alpha-Isopropylmalate <=> (2R,3S)-3-Isopropylmalate. alpha-Isopropylmalate <=> 2-Isopropylmaleate + H2O (R03968, EC 4.2.1.33). Catalysed by 3-isopropylmalate/(R)-2-methylmalate dehydratase large subunit: leuC (Pr1d_39710); 3-isopropylmalate/(R)-2-methylmalate dehydratase small subunit: leuD1 (Pr1d_39730). Then: (2R,3S)-3-Isopropylmalate <=> 2-Isopropylmaleate + H2O (R04001, EC 4.2.1.33). Catalysed by 3-isopropylmalate/(R)-2-methylmalate dehydratase large subunit: leuC; 3-isopropylmalate/(R)-2-methylmalate dehydratase small subunit: leuD1.
3. (2R,3S)-3-Isopropylmalate => 4-Methyl-2-oxopentanoate. (2R,3S)-3-Isopropylmalate + NAD+ <=> (2S)-2-Isopropyl-3-oxosuccinate + NADH + H+ (R04426, EC 1.1.1.85). Catalysed by 3-isopropylmalate dehydrogenase: ttuC' (Pr1d_26280). Then: 4-Methyl-2-oxopentanoate + CO2 <=> (2S)-2-Isopropyl-3-oxosuccinate (R01652). Non-enzymatic.

[Reaction sequence 3 (genes listed for only part of it)]
1. Pyruvate => (R)-2-Methylmalate. Reaction R07399. No gene is listed for this step.
2. (R)-2-Methylmalate => 2-Methylmaleate. (R)-2-Methylmalate <=> 2-Methylmaleate + H2O (R03896, EC 4.2.1.35). Catalysed by 3-isopropylmalate/(R)-2-methylmalate dehydratase large subunit: leuC; 3-isopropylmalate/(R)-2-methylmalate dehydratase small subunit: leuD1.
3. 2-Methylmaleate => D-erythro-3-Methylmalate. 2-Methylmaleate + H2O <=> D-erythro-3-Methylmalate (R03898, EC 4.2.1.35). Catalysed by 3-isopropylmalate/(R)-2-methylmalate dehydratase large subunit: leuC; 3-isopropylmalate/(R)-2-methylmalate dehydratase small subunit: leuD1.
4. D-erythro-3-Methylmalate => 2-Oxobutanoate. 2-Oxobutanoate + CO2 + NADH + H+ <=> D-erythro-3-Methylmalate + NAD+ (R00994, EC 1.1.1.85). Catalysed by 3-isopropylmalate dehydrogenase: ttuC'.

[Further reactions]
* 3-Methyl-2-oxobutanoic acid <=> L-Valine. L-Valine + Pyruvate <=> 3-Methyl-2-oxobutanoic acid + L-Alanine (R01215, EC 2.6.1.66). Catalysed by valine--pyruvate aminotransferase: avtA (Pr1d_43000).
* L-Leucine <=> 4-Methyl-2-oxopentanoate. L-Leucine + 2-Oxoglutarate <=> 4-Methyl-2-oxopentanoate + L-Glutamate (R01090, EC 2.6.1.42). Catalysed by branched-chain amino acid aminotransferase: ilvE_2.

Name of this pathway: Valine, leucine and isoleucine biosynthesis - Bythopirellula goksoeyrii
KEGG pathway bgok00290
Class: Metabolism > Amino acid metabolism

[Modules complete in this genome]
* Valine/isoleucine biosynthesis, pyruvate => valine / 2-oxobutanoate => isoleucine (M00019)
* Leucine biosynthesis, 2-oxoisovalerate => 2-oxoisocaproate (M00432)
